Organism: Luteitalea pratensis DSM 100886, genome GCF_001618865.1 (Acidobacteriota); 10 of 18 orthologous groups of one pathway present.

- GlpA, Glycerol-3-phosphate dehydrogenase (COG0578; EC 1.1.5.3): LuPra_RS00250 (WP_110168903.1, 552 aa), LuPra_RS05615 (WP_110169838.1, 519 aa), LuPra_RS16980 (WP_110171840.1, 559 aa)
  a quinone + sn-glycerol 3-phosphate = dihydroxyacetone phosphate + a quinol
- GpsA, Glycerol-3-phosphate dehydrogenase (COG0240; EC 1.1.1.94): LuPra_RS21070 (WP_234800490.1, 331 aa)
  (1) sn-glycerol 3-phosphate + NAD(+) = dihydroxyacetone phosphate + NADH + H(+). (2) sn-glycerol 3-phosphate + NADP(+) = dihydroxyacetone phosphate + NADPH + H(+)
- LldD, Isopentenyl-diphosphate delta-isomerase (COG1304; EC 5.3.3.2): LuPra_RS07905 (WP_110174580.1, 405 aa), LuPra_RS10295 (WP_110170662.1, 388 aa)
  isopentenyl diphosphate = dimethylallyl diphosphate
- Dxr, 1-deoxy-D-xylulose 5-phosphate reductoisomerase (COG0743; EC 1.1.1.267): LuPra_RS03355 (WP_234800702.1, 408 aa)
  2-C-methyl-D-erythritol 4-phosphate + NADP(+) = 1-deoxy-D-xylulose 5-phosphate + NADPH + H(+)
- IspA, Geranylgeranyl pyrophosphate synthase (COG0142; EC 2.5.1.10): LuPra_RS14310 (WP_110171378.1, 309 aa), LuPra_RS17125 (WP_157899317.1, 333 aa)
  isopentenyl diphosphate + (2E)-geranyl diphosphate = (2E,6E)-farnesyl diphosphate + diphosphate
- IspD, 2-C-methyl-D-erythritol 4-phosphate cytidylyltransferase (COG1211; EC 2.7.7.60): LuPra_RS24435 (WP_234800534.1, 392 aa)
  2-C-methyl-D-erythritol 4-phosphate + CTP + H(+) = 4-CDP-2-C-methyl-D-erythritol + diphosphate
- IspE, 4-diphosphocytidyl-2-C-methyl-D-erythritol 2-phosphate synthase (COG1947; EC 2.7.1.148): LuPra_RS24510 (WP_110173192.1, 323 aa)
  4-CDP-2-C-methyl-D-erythritol + ATP = 4-CDP-2-C-methyl-D-erythritol 2-phosphate + ADP + H(+)
- IspF, 2-C-methyl-D-erythritol 2,4-cyclodiphosphate synthase (COG0245; EC 4.6.1.12): LuPra_RS24435 (WP_234800534.1, 392 aa)
  4-CDP-2-C-methyl-D-erythritol 2-phosphate = 2-C-methyl-D-erythritol 2,4-cyclic diphosphate + CMP
- IspG, 4-hydroxy-3-methylbut-2-enyl diphosphate synthase IspG/GcpE (COG0821; EC 1.17.7.1;EC 1.17.7.3): LuPra_RS14940 (WP_110171487.1, 416 aa)
  (2E)-4-hydroxy-3-methylbut-2-enyl diphosphate + 2 oxidized [2Fe-2S]-[ferredoxin] + H2O = 2-C-methyl-D-erythritol 2,4-cyclic diphosphate + 2 reduced [2Fe-2S]-[ferredoxin] + H(+); (2E)-4-hydroxy-3-methylbut-2-enyl diphosphate + oxidized [flavodoxin] + H2O + 2 H(+) = 2-C-methyl-D-erythritol 2,4-cyclic diphosphate + reduced [flavodoxin]
- IspH, 4-Hydroxy-3-methylbut-2-enyl diphosphate reductase IspH (COG0761; EC 1.17.7.4): LuPra_RS21265 (WP_234800491.1, 407 aa)
  (1) isopentenyl diphosphate + 2 oxidized [2Fe-2S]-[ferredoxin] + H2O = (2E)-4-hydroxy-3-methylbut-2-enyl diphosphate + 2 reduced [2Fe-2S]-[ferredoxin] + 2 H(+). (2) dimethylallyl diphosphate + 2 oxidized [2Fe-2S]-[ferredoxin] + H2O = (2E)-4-hydroxy-3-methylbut-2-enyl diphosphate + 2 reduced [2Fe-2S]-[ferredoxin] + 2 H(+)
Not found in this genome: DAK1 (COG2376), GldA (COG0371), PksG (COG3425), HMG1 (COG1257), ERG12 (COG1577), ERG8 (COG3890), MVD1 (COG3407), Idi (COG1443)

Pathway or system: Isoprenoid biosynthesis.
